DNA replication in Duganella aquatilis

Class: Genetic information processing. Proteins placed by automatic annotation (unreviewed entries).

Member: ribonucleoside-diphosphate reductase (EC 1.17.4.1). Genes: GJ698_13710 (A0A844CZ19), GJ698_13715 (A0A844DC81)
  a 2'-deoxyribonucleoside 5'-diphosphate + [thioredoxin]-disulfide + H2O = a ribonucleoside 5'-diphosphate + [thioredoxin]-dithiol [RHEA:23252]
